Lipopolysaccharide biosynthesis in Flagellimonas eckloniae

Class: Bacterial outer membrane biogenesis. Proteins placed by automatic annotation (unreviewed entries).

Member: 3-deoxy-8-phosphooctulonate synthase (EC 2.5.1.55). Genes: AAY42_16770 (A0A0Q1HEE9)
  D-arabinose 5-phosphate + phosphoenolpyruvate + H2O = 3-deoxy-alpha-D-manno-2-octulosonate-8-phosphate + phosphate [RHEA:14053]
